A KEGG organism pathway
Organism: Qipengyuania xiapuensis (Prokaryotes > Bacteria > Alphaproteobacteria > Qipengyuania)
Genes are placed on KEGG's reference pathway by orthology. The organism may not use every step.
Only part of this genome's gene assignments is listed here.

[Reactions]
- Succinate <=> Fumarate. Quinone + Succinate <=> Hydroquinone + Fumarate (R02164, EC 1.3.5.1). Catalysed by succinate dehydrogenase flavoprotein subunit: sdhA (K3162_00665); succinate dehydrogenase cytochrome b subunit: sdhC (K3162_00655); succinate dehydrogenase membrane anchor subunit: sdhD (K3162_00660).
- Pyruvate => (S)-2-Acetolactate. (S)-2-Acetolactate + CO2 <=> 2 Pyruvate (R00226, EC 2.2.1.6). Catalysed by acetolactate synthase I/II/III large subunit: ilvB (K3162_00085); acetolactate synthase I/III small subunit: ilvN (K3162_00075).
- Crotonoyl-CoA <=> (S)-3-Hydroxybutanoyl-CoA. (S)-3-Hydroxybutanoyl-CoA <=> Crotonoyl-CoA + H2O (R03026, EC 4.2.1.17). Catalysed by enoyl-CoA hydratase: K3162_10635.
- (R)-3-Hydroxybutanoyl-CoA <=> Acetoacetyl-CoA. (R)-3-Hydroxybutanoyl-CoA + NADP+ <=> Acetoacetyl-CoA + NADPH + H+ (R01977, EC 1.1.1.36). Catalysed by acetoacetyl-CoA reductase: phbB (K3162_07675).
- Poly-beta-hydroxybutyrate <=> (R)-3-((R)-3-Hydroxybutanoyloxy)butanoate. Poly-beta-hydroxybutyrate + H2O <=> Poly[(R)-3-hydroxybutanoate]x + (R)-3-((R)-3-Hydroxybutanoyloxy)butanoate (R05118, EC 3.1.1.75). Catalysed by poly(3-hydroxybutyrate) depolymerase: phaZ (K3162_06920).

This pathway is Butanoate metabolism - Qipengyuania xiapuensis.
KEGG pathway qxi00650
Class: Metabolism > Carbohydrate metabolism
